iMM1865 (Mouse-GEM), a genome-scale metabolic model of Mus musculus: subsystems with one or two reactions

Vitamin B12 metabolism
1. NADH:cob(III)alamine oxidoreductase, EC 1.16.1.3
   H+ + NADH + 2 Aquacob(III)Alamin -> 2 H2O + NAD+ + 2 Cob(Ii)Alamin  (cytoplasm)

Alkaloid synthesis
1. Carboxylesterase (cocaine) (er), EC 3.1.1.84
   H2O + Cocaine -> H+ + Benzoate + Ecgoninium Methyl Ester  (endoplasmic_reticulum)
   Genes: Ces2h

Nucleotide sugar metabolism
1. UDP-D-glucuronate decarboxylase, Golgi apparatus, EC 4.1.1.35
   H+ + Uridine-5'-Diphosphate-Glucuronate -> CO2 + Uridine-5'-Diphosphate-Alpha-D-Xylose  (Golgi)
   Genes: Uxs1

Hippurate metabolism
1. Benzoyl Coenzyme A Formation
   CoA + ATP + Benzoate -> AMP + Diphosphate + Benzoyl Coenzyme A  (mitochondrion)
2. Hippurate (Benzoylglycinate) Formation
   Glycine + Benzoyl Coenzyme A -> H+ + CoA + N-Benzoylglycinate  (mitochondrion)

Nucleotide metabolism
1. Nucleoside-Triphosphate Diphosphatase
   H2O + ATP -> H+ + AMP + Diphosphate  (mitochondrion)
   Genes: Itpa

Lipoate metabolism
1. Dihydrolipoyl Dehydrogenase
   H+ + NADH + Lipoate <-> NAD+ + Dihydrolipoamide  (cytoplasm)
   Genes: Dld